Homeobox protein Nkx-2.5 (Nkx2-5, UniProt P97335)

Organism: Mus musculus

Function:
Implicated in commitment to and/or differentiation of the myocardial lineage. Acts as a transcriptional activator of ANF in cooperation with GATA4. Binds to the core DNA motif of NPPA promoter. It is transcriptionally controlled by PBX1 and acts as a transcriptional repressor of CDKN2B. Together with PBX1, it is required for spleen development through a mechanism that involves CDKN2B repression.

Regulation:
Serum response factor activates (+) [Serum response factor:Transcription factor GATA-4:Homeobox protein Nkx-2.5]
Transcription factor GATA-4 activates (+) [Serum response factor:Transcription factor GATA-4:Homeobox protein Nkx-2.5]
Homeobox protein Nkx-2.5 activates (+) [Serum response factor:Transcription factor GATA-4:Homeobox protein Nkx-2.5]
[Serum response factor:Transcription factor GATA-4:Homeobox protein Nkx-2.5] activates (+) [Serum response factor:Transcription factor GATA-4:Homeobox protein Nkx-2.5]